Organism: Medicago truncatula
Source: MapMan bin assignment (PLAZA 5.0)

Genes assigned to this bin (1):
- Medtr4g124560

MapMan bin: DNA damage response > homologous recombination repair (HR) > BRCC DNA-damage response complex > component RAD51
Identifier: 14.3.2.4
Parent bin: DNA damage response > homologous recombination repair (HR) > BRCC DNA-damage response complex
